Organism: Solanum lycopersicum
Source: MapMan bin assignment (MapMan store resource 539)

Genes assigned to this bin (1):
- LOC101258974 (probable flavin-containing monooxygenase 1)

MapMan bin: External stimuli response > pathogen > defense mechanisms > systemic acquired resistance (SAR) > pipecolic acid metabolism > pipecolate N-hydroxylase (FMO1)
Identifier: 26.9.3.1.5.3
Parent bin: External stimuli response > pathogen > defense mechanisms > systemic acquired resistance (SAR) > pipecolic acid metabolism
